Pathway: beta-Lactam resistance - Chlamydia muridarum Nigg
KEGG pathway cmu01501
Organism: Chlamydia muridarum Nigg (Prokaryotes > Bacteria > Chlamydiota > Chlamydia)
Genes are placed on KEGG's reference pathway by orthology. The organism may not use every step.
Class: Human Diseases > Drug resistance: antimicrobial

[Interactions and regulation (reference wiring, genes placed by orthology)]
  beta-Lactam antibiotics inhibits TC_0542 [ftsI].
  beta-Lactam antibiotics indirectly activates TC_0471 [oppA] group (TC_0471 [oppA], TC_0472 [oppB], TC_0473 [oppC], TC_0473a [oppF]).

[Genes]
  TC_0542: penicillin-binding protein [K03587; EC 3.4.16.4]
  TC_0473a: oligopeptide transport system ATP-binding protein [K10823]
  TC_0471: oligopeptide transport system substrate-binding protein [K15580]
  TC_0472: oligopeptide transport system permease protein [K15581]
  TC_0473: oligopeptide transport system permease protein [K15582]
